UDP-alpha-D-glucuronate biosynthesis in Chimaeribacter arupi

Class: Nucleotide-sugar biosynthesis. Proteins placed by automatic annotation (unreviewed entries).

Sub-pathway: UDP-alpha-D-glucuronate from UDP-alpha-D-glucose
Step 1 of 1: UDP-glucose 6-dehydrogenase (EC 1.1.1.22). Genes: CYR34_00695 (A0A2N5ESS3)
  UDP-alpha-D-glucose + 2 NAD(+) + H2O = UDP-alpha-D-glucuronate + 2 NADH + 3 H(+) [RHEA:23596]
